Organism: Drosophila melanogaster

Receptors in cell-cell communication lists:
mys (Integrin beta-PS): listed by FlyPhoneDB2; other; moderate rank; prediction
scb (Integrin alpha-PS3): listed by FlyPhoneDB2; other; moderate rank; prediction

Ligand: robo1